LZTFL1: predicted functional interactions
Reactome functional interaction network. Organism: Homo sapiens.

- LZTFL1 has a predicted functional interaction (classifier score) with TSNAXIP1 (0.89).